Organism: Canis lupus familiaris
Source: TargetScanHuman 8.0
Method: default predictions from seed matches in 3' UTRs; a lower score predicts stronger repression; sites lie in this species' sequence aligned to the human 3' UTR, and genes are matched by the human symbol

Cumulative weighted context++ score -0.4 or lower (41):
TSSK1, SYT10, TSHZ3, CACUL1, C1orf185, GJD2, RNF123, H3-3A, VMA21, CEBPB, RPS6KB1, SPI1, HBP1, HERC4, FOS, C3orf18, ZIC3, FGF7, ATXN1L, DET1, NDFIP1, TMEM202, TCF7L2, NFE2L2, DYNC1I1,
TCF4, ACTA1, CDX1, ARID2, SOCS1, BACH1, PLN, METTL21A, TM6SF1, JARID2, THAP6, LCORL, MEF2A, MAP3K10, TOMM20, SLC30A5

Score from -0.4 to -0.2 (139):
- ABHD5 (abhydrolase domain containing 5, lysophosphatidic acid acyltransferase)
- ANTXR2 (ANTXR cell adhesion molecule 2)
- ARVCF (ARVCF delta catenin family member)
- ATP6V1G1 (ATPase H+ transporting V1 subunit G1)
- BRWD3 (bromodomain and WD repeat domain containing 3)
- C10orf12
- C5orf64
- C7orf71
- C8orf4
- C8orf44-SGK3
- CARD11 (caspase recruitment domain family member 11)
- CBFB (core-binding factor subunit beta)
- CD274 (CD274 molecule)
- CEP41 (centrosomal protein 41)
- CNIH1 (cornichon family AMPA receptor auxiliary protein 1)
- COL21A1 (collagen type XXI alpha 1 chain)
- CREBRF (CREB3 regulatory factor)
- CSF1R (colony stimulating factor 1 receptor)
- CSNK1G2 (casein kinase 1 gamma 2)
- CTLA4 (cytotoxic T-lymphocyte associated protein 4)
- CYB561D1 (cytochrome b561 family member D1)
- CYP7B1 (cytochrome P450 family 7 subfamily B member 1)
- DHFR (dihydrofolate reductase)
- DPP8 (dipeptidyl peptidase 8)
- DR1 (down-regulator of transcription 1)
- DUSP14 (dual specificity phosphatase 14)
- E2F2 (E2F transcription factor 2)
- ECT2L (epithelial cell transforming 2 like)
- EHF (ETS homologous factor)
- ELL2 (elongation factor for RNA polymerase II 2)
- ELOC (elongin C)
- ETNK2 (ethanolamine kinase 2)
- ETS1 (ETS proto-oncogene 1, transcription factor)
- ETV3 (ETS variant transcription factor 3)
- FAM135A (family with sequence similarity 135 member A)
- FAM168A (family with sequence similarity 168 member A)
- FBXL17 (F-box and leucine rich repeat protein 17)
- FGF9 (fibroblast growth factor 9)
- FOXO3 (forkhead box O3)
- FUT9 (fucosyltransferase 9)
- G2E3 (G2/M-phase specific E3 ubiquitin protein ligase)
- GABRA1 (gamma-aminobutyric acid type A receptor subunit alpha1)
- GNAS (GNAS complex locus)
- GPD1L (glycerol-3-phosphate dehydrogenase 1 like)
- HAUS6 (HAUS augmin like complex subunit 6)
- HIF1A (hypoxia inducible factor 1 subunit alpha)
- HIVEP2 (HIVEP zinc finger 2)
- HMGCS1 (3-hydroxy-3-methylglutaryl-CoA synthase 1)
- HNRNPA3 (heterogeneous nuclear ribonucleoprotein A3)
- IAPP (islet amyloid polypeptide)
- IKBKE (inhibitor of nuclear factor kappa B kinase subunit epsilon)
- IL1RAP (interleukin 1 receptor accessory protein)
- INPP5D (inositol polyphosphate-5-phosphatase D)
- INSIG2 (insulin induced gene 2)
- ITK (IL2 inducible T cell kinase)
- KCTD3 (potassium channel tetramerization domain containing 3)
- KDM5B (lysine demethylase 5B)
- KDM7A (lysine demethylase 7A)
- KIAA0087
- KLF3 (KLF transcription factor 3)
- KLHL27 (kelch like family member 27)
- KRAS (KRAS proto-oncogene, GTPase)
- LCA5 (lebercilin LCA5)
- LOC106558297 (uncharacterized LOC106558297)
- LRP12 (LDL receptor related protein 12)
- LSM14A (LSM14A mRNA processing body assembly factor)
- MAFB (MAF bZIP transcription factor B)
- MBTD1 (mbt domain containing 1)
- MIDN (midnolin)
- MIGA1 (mitoguardin 1)
- MLTK
- MPEG1 (macrophage expressed 1)
- MTREX (Mtr4 exosome RNA helicase)
- MYB (MYB proto-oncogene, transcription factor)
- MYO1D (myosin ID)
- NGEF (neuronal guanine nucleotide exchange factor)
- NR1H3 (nuclear receptor subfamily 1 group H member 3)
- NRG3 (neuregulin 3)
- OSBPL2 (oxysterol binding protein like 2)
- PALD1 (phosphatase domain containing paladin 1)
- PDSS2 (decaprenyl diphosphate synthase subunit 2)
- PICALM (phosphatidylinositol binding clathrin assembly protein)
- PIK3CA (phosphatidylinositol-4,5-bisphosphate 3-kinase catalytic subunit alpha)
- PKIA (cAMP-dependent protein kinase inhibitor alpha)
- PKN2 (protein kinase N2)
- PODN (podocan)
- PPTC7 (protein phosphatase targeting COQ7)
- RAB11FIP2 (RAB11 family interacting protein 2)
- RAP1B (RAP1B, member of RAS oncogene family)
- RBMS3 (RNA binding motif single stranded interacting protein 3)
- RCOR1 (REST corepressor 1)
- RELA (RELA proto-oncogene, NF-kB subunit)
- RHEB (Ras homolog, mTORC1 binding)
- RORA (RAR related orphan receptor A)
- RPS6KA3 (ribosomal protein S6 kinase A3)
- RREB1 (ras responsive element binding protein 1)
- RSPO2 (R-spondin 2)
- S100PBP (S100P binding protein)
- SALL1 (spalt like transcription factor 1)
- SAMD12 (sterile alpha motif domain containing 12)
- SATB1 (SATB homeobox 1)
- SCG2 (secretogranin II)
- SCML2 (Scm polycomb group protein like 2)
- SDCBP (syndecan binding protein)
- SEC14L5 (SEC14 like lipid binding 5)
- SEPHS1 (selenophosphate synthetase 1)
- SGIP1 (SH3GL interacting endocytic adaptor 1)
- SGK3 (serum/glucocorticoid regulated kinase family, member 3)
- SHOX (SHOX homeobox)
- SMAD1 (SMAD family member 1)
- SMARCA4 (SWI/SNF related, matrix associated, actin dependent regulator of chromatin, subfamily a, member 4)
- SOCS5 (suppressor of cytokine signaling 5)
- SOX1 (SRY-box transcription factor 1)
- SOX10 (SRY-box transcription factor 10)
- SPOCK1 (SPARC (osteonectin), cwcv and kazal like domains proteoglycan 1)
- STON1 (stonin 1)
- STRN3 (striatin 3)
- TAB2 (TGF-beta activated kinase 1 (MAP3K7) binding protein 2)
- TAOK1 (TAO kinase 1)
- TAPT1 (transmembrane anterior posterior transformation 1)
- TBCK (TBC1 domain containing kinase)
- TERF1 (telomeric repeat binding factor 1)
- TP53INP1 (tumor protein p53 inducible nuclear protein 1)
- TRMT1L (tRNA methyltransferase 1 like)
- TRPS1 (transcriptional repressor GATA binding 1)
- TTLL7 (tubulin tyrosine ligase like 7)
- UBL4A (ubiquitin like 4A)
- USP8 (ubiquitin specific peptidase 8)
- VAV3 (vav guanine nucleotide exchange factor 3)
- VEZF1 (vascular endothelial zinc finger 1)
- VPS37C (VPS37C subunit of ESCRT-I)
- WBP1L (WW domain binding protein 1 like)
- WWC1 (WW and C2 domain containing 1)
- XRN1 (5'-3' exoribonuclease 1)
- ZDHHC20 (zinc finger DHHC-type palmitoyltransferase 20)
- ZFP36L2 (ZFP36 ring finger protein like 2)
- ZNF618 (zinc finger protein 618)
- ZNF652 (zinc finger protein 652)
- ZPLD1 (zona pellucida like domain containing 1)

Score weaker than -0.2, or not scored (350):
SRCAP, SLC35F5, C1GALT1, USP14, PROX1, SACK1D, SH3PXD2A, YOD1, SKI, SPTSSA, PTPRD, ULK2, RGP1, SPRED1, PTPRJ, PCSK9P, ELK3, ZBTB18, GDF6, KCNA1, ENTPD7, NFIB, SEPTIN11, VTI1B, C15orf61,
HYCC1, DUSP7, CSF2RB, ZNF385D, TPD52, ATP6V1C1, PIK3R1, EBF3, MXI1, SERTAD2, RAB5C, KCTD7, CKAP5, TSPAN14, SUFU, GATA3, G3BP1, DCUN1D3, CBFA2T2, OTUB2, JADE1, ELAVL4, SETD7, WNK1, TERF2,
BRD1, LETMD1, NAA50, TGFBR2, BTBD3, N4BP1, PRDM5, USP9X, AGO3, SYVN1, ZBTB38, BCORL1, RPS6KA5, SIM2, ZNF518B, UQCR11, FTO, FBXO22, GATAD2B, RAPH1, SOX11, PALLD, PLAG1, CACNA2D1, ZNF704,
RHO, SMNDC1, PDE12, LCOR, KDM3A, IL6R, CLIP4, C9orf69, PCDH17, NFAT5, CNOT6, BCAT1, LRRC40, C11orf30, NFIA, FOSL2, F13A1, TM9SF3, CSNK1A1, CLDN1, RBAK, CCNT1, MLYCD, MEX3B, MYLK4,
AGAP1, SMAD2, MSH6, BSDC1, YWHAE, CAB39, CHD9, C17orf75, VTI1A, CDC73, DNAJB14, WDR41, FLT1, PELI1, QTMAN, ZMYND11, HS3ST3A1, CBL, OLFML3, CXorf23, KPNA4, ZNF644, SLC35E2, TADA2B, S1PR1,
CD47, TTL, SMTNL1, SMAD5, ZC2HC1C, C6orf89, RNF111, GAREM, LRATD1, MID2, ELAVL2, SOCS6, WEE1, BDNF, PDE3A, MR1, EMP2, CLSPN, SP1, AICDA, NFIX, PEG3, FOXP1, CARHSP1, TRAF3,
PAXBP1, NXN, FGF13, CAMK4, REPS2, ARID4A, PARD3B, MSI2, CLPB, RELCH, MARK2, GRIP1, HINT3, RILPL1, PIAS1, SMUG1, FAM204A, EBF1, G3BP2, PDS5A, FOXK1, NUFIP2, CPEB4, DNAJB1, STXBP5L,
KBTBD2, PLEKHG3, VPS13B, MYO10, PAM, PHC2, MBD2, MYLK, UBE2Q2, GPR137B, ZSWIM6, C3orf70, XKR4, ATAD2B, RLIM, SHH, ZBTB16, RICTOR, SLA, HCFC2, RCN2, BRWD1, BLTP3B, PSKH1, SMARCAD1,
SESN3, VPS53, PRMT9, ZBTB39, MYBL1, ARL5B, FBXO11, ABI2, DNAJB7, MCTP1, SAP30L, KANSL1, SP3, USP38, OTULINL, GOLGA3, DSN1, EPAS1, STX16, TFDP2, TRIM44, CDC37, PRKD1, EEF2, FUBP1,
KSR1, BNC2, CD99L2, COPS3, TBX20, CHD7, CHD8, TBC1D15, SATB2, SHANK2, C11orf45, KPNA1, NBEAL1, FZD5, NFASC, MAP2K1, UBQLN2, KIF26B, ZNF236, HHIP, ACVR2B, RP11-195F19.5, HELZ, ASTN1, TLCD5,
PTPN4, SWSAP1, PGR, UST, GPM6B, QKI, SLCO4C1, NCKAP1, MMP16, RAP2B, RFX3, SEC61A2, WNK3, MAP3K7, CACNB4, CACNA1C, ZNRF3, IRF2BP2, TIA1, FAM212B, AHCYL2, CREB1, CXCR2, HECW1, KDM2A,
EIF5B, SOS1, USP48, FXR1, STARD8, ASXL2, NUP43, XIAP, CHAF1A, SIRT1, NAV3, UBN2, VCF1, PTAR1, ACVR2A, IL6ST, INADL, EHD1, GAB3, CC2D1B, RAPGEF2, ST8SIA2, HOOK1, IRF4, ERN1,
SLC25A26, DOK6, GABRB2, NPHP3, SMURF2, SEMA5A, AGFG1, LRRC58, CTDSPL2, MED14, MBD5, FBXO33, SMIM13, MYPN, GSK3B, SPPL2C, NOVA1, DCP2, EPC2, SH3BGRL2, MIER3, ZMYM2, PANK1, UBR1, MRE11,
SLC38A2, NR2F2, LRP1B, ADAM10, ZBTB20, APC, AGO4, TENM3, ZNF703, ACVR1, SCN1A, FZD8, TCHP, CLCN5, RAPGEF4, LRRC59, TTC28, CNTN4, LZIC, ANKFY1, SPTY2D1, ABCB11, TLE4, NSD2, NR3C2

microRNA family: miR-155 (seed UAAUGCU)
Members: cfa-miR-155 UUAAUGCUAAUCGUGAUAGGGGU
